One subsystem of EMBL GEMs Clostridium merdae Marseille P2953, a genome-scale metabolic model of Clostridium merdae Marseille P2953: 9 reactions and 9 genes.
The model file names no subsystems; reactions are grouped by the subsystem or pathway that their identifiers have in BiGG, VMH, KEGG or MetaCyc, so a group may be only a fragment of its pathway.

- Cys-Gly + H2O -> L-Cysteine + Glycine in the cytosol. Alanyl aminopeptidase (cys-gly) (EC 3.4.13.18), encoded by WP_085831990.1 or WP_085833059.1.
- O-Acetyl-L-serine + Reduced thioredoxin + Thiosulfate <-> Acetate + L-Cysteine + H+ + Sulfite + Oxidized thioredoxin in the cytosol. Cysteine synthase  Thiosulfate (EC 2.5.1.47, 2.5.1.49, 4.2.99.8), encoded by WP_085833144.1.
- L-Cysteine + H2O -> Hydrogen sulfide + Ammonium + Pyruvate in the cytosol. Cysteine Desulfhydrase (EC 4.4.1.8), encoded by WP_085831915.1.
- O-Acetyl-L-serine + Hydrogen sulfide -> Acetate + L-Cysteine + H+ in the cytosol. Cysteine synthase (EC 2.5.1.65), encoded by WP_085833110.1 or WP_085833144.1.
- L-Cysteine -> L-Alanine + Sulfur in the cytosol. Cysteine desulfurase, encoded by WP_085831990.1.
- O-Acetyl-L-serine + Hydrogen sulfide -> Acetate + L-Cysteine in the cytosol. Cysteine synthase (EC 2.5.1.47, 2.5.1.65), encoded by WP_085833144.1.
- ATP + GTP + H2O + Sulfate -> Adenosine 5'-phosphosulfate + GDP + Phosphate + Diphosphate in the cytosol. Sulfate adenyltransferase (EC 2.7.7.4), encoded by WP_085832305.1.
- Acetyl-CoA + L-Serine <-> O-Acetyl-L-serine + Coenzyme A in the cytosol. Serine O-acetyltransferase (EC 2.3.1.30), encoded by WP_085832509.1 or WP_085834367.1.
- O-Acetyl-L-serine + Thiosulfate -> Acetate + S-Sulfo-L-cysteine in the cytosol. O-acetyl-L-serine sulfhydrylase (EC 2.5.1.47), encoded by WP_085833144.1 or WP_085833616.1.

Genes: WP_085833144.1, WP_085831990.1, WP_085833059.1, WP_085831915.1, WP_085833110.1, WP_085832305.1, WP_085832509.1, WP_085834367.1, WP_085833616.1

Subsystem: Cysteine Metabolism